Regulon: Kalax.0797s0011 targets (part 4 of 5)
Species: Kalanchoe marnieriana
Database: PlantRegMap
Method: promoter scan with the factor's binding motif, no further support

Genes with the motif in their promoter, continued:
Kalax.0333s0038, Kalax.0333s0042, Kalax.0333s0053, Kalax.0334s0014, Kalax.0334s0016, Kalax.0334s0038, Kalax.0335s0006, Kalax.0335s0012, Kalax.0335s0018, Kalax.0335s0019, Kalax.0335s0031, Kalax.0335s0051, Kalax.0336s0006, Kalax.0336s0022, Kalax.0336s0024, Kalax.0336s0025, Kalax.0336s0028, Kalax.0336s0033, Kalax.0336s0034, Kalax.0336s0038, Kalax.0336s0053, Kalax.0337s0003, Kalax.0337s0014, Kalax.0337s0015, Kalax.0337s0021,
Kalax.0337s0028, Kalax.0337s0029, Kalax.0338s0001, Kalax.0338s0011, Kalax.0338s0024, Kalax.0338s0025, Kalax.0338s0028, Kalax.0339s0003, Kalax.0340s0023, Kalax.0340s0024, Kalax.0340s0029, Kalax.0340s0040, Kalax.0341s0002, Kalax.0341s0003, Kalax.0341s0004, Kalax.0341s0009, Kalax.0341s0015, Kalax.0341s0016, Kalax.0341s0031, Kalax.0341s0033, Kalax.0341s0040, Kalax.0341s0049, Kalax.0341s0055, Kalax.0341s0057, Kalax.0341s0059,
Kalax.0342s0006, Kalax.0342s0008, Kalax.0342s0010, Kalax.0342s0022, Kalax.0342s0023, Kalax.0342s0025, Kalax.0342s0029, Kalax.0342s0030, Kalax.0342s0035, Kalax.0343s0011, Kalax.0343s0012, Kalax.0343s0015, Kalax.0344s0006, Kalax.0344s0008, Kalax.0344s0009, Kalax.0344s0013, Kalax.0344s0019, Kalax.0345s0004, Kalax.0345s0006, Kalax.0345s0008, Kalax.0345s0009, Kalax.0345s0012, Kalax.0345s0021, Kalax.0345s0022, Kalax.0345s0024,
Kalax.0345s0037, Kalax.0345s0038, Kalax.0345s0046, Kalax.0345s0049, Kalax.0346s0006, Kalax.0346s0009, Kalax.0346s0020, Kalax.0346s0025, Kalax.0346s0031, Kalax.0346s0036, Kalax.0346s0037, Kalax.0347s0003, Kalax.0347s0004, Kalax.0347s0008, Kalax.0347s0013, Kalax.0347s0023, Kalax.0347s0047, Kalax.0348s0024, Kalax.0348s0029, Kalax.0348s0032, Kalax.0348s0036, Kalax.0348s0038, Kalax.0348s0039, Kalax.0349s0005, Kalax.0349s0006,
Kalax.0349s0007, Kalax.0349s0010, Kalax.0349s0012, Kalax.0349s0014, Kalax.0349s0018, Kalax.0349s0026, Kalax.0349s0031, Kalax.0349s0040, Kalax.0350s0003, Kalax.0350s0013, Kalax.0350s0022, Kalax.0350s0023, Kalax.0351s0003, Kalax.0351s0004, Kalax.0351s0008, Kalax.0351s0012, Kalax.0351s0017, Kalax.0351s0018, Kalax.0351s0022, Kalax.0351s0030, Kalax.0351s0037, Kalax.0351s0041, Kalax.0351s0043, Kalax.0351s0049, Kalax.0351s0052,
Kalax.0351s0058, Kalax.0351s0059, Kalax.0352s0013, Kalax.0352s0015, Kalax.0352s0024, Kalax.0352s0025, Kalax.0352s0026, Kalax.0352s0027, Kalax.0352s0046, Kalax.0352s0054, Kalax.0352s0055, Kalax.0352s0056, Kalax.0352s0057, Kalax.0352s0058, Kalax.0353s0006, Kalax.0353s0012, Kalax.0353s0015, Kalax.0353s0018, Kalax.0354s0003, Kalax.0354s0009, Kalax.0354s0010, Kalax.0354s0011, Kalax.0354s0014, Kalax.0354s0017, Kalax.0354s0031,
Kalax.0354s0037, Kalax.0354s0042, Kalax.0355s0010, Kalax.0355s0015, Kalax.0355s0016, Kalax.0355s0027, Kalax.0355s0030, Kalax.0356s0006, Kalax.0356s0008, Kalax.0356s0009, Kalax.0356s0012, Kalax.0356s0013, Kalax.0357s0006, Kalax.0357s0007, Kalax.0357s0012, Kalax.0357s0019, Kalax.0357s0020, Kalax.0357s0023, Kalax.0357s0024, Kalax.0357s0025, Kalax.0358s0007, Kalax.0358s0029, Kalax.0358s0034, Kalax.0359s0026, Kalax.0360s0005,
Kalax.0360s0009, Kalax.0360s0013, Kalax.0360s0015, Kalax.0360s0017, Kalax.0360s0019, Kalax.0360s0020, Kalax.0360s0025, Kalax.0360s0043, Kalax.0360s0052, Kalax.0360s0053, Kalax.0360s0057, Kalax.0361s0007, Kalax.0361s0013, Kalax.0361s0019, Kalax.0361s0031, Kalax.0361s0032, Kalax.0361s0038, Kalax.0361s0039, Kalax.0362s0002, Kalax.0362s0016, Kalax.0362s0025, Kalax.0362s0037, Kalax.0362s0039, Kalax.0362s0040, Kalax.0362s0041,
Kalax.0363s0001, Kalax.0363s0005, Kalax.0363s0012, Kalax.0363s0013, Kalax.0363s0039, Kalax.0363s0040, Kalax.0364s0002, Kalax.0364s0004, Kalax.0364s0011, Kalax.0364s0013, Kalax.0364s0014, Kalax.0364s0023, Kalax.0364s0024, Kalax.0364s0025, Kalax.0364s0027, Kalax.0364s0031, Kalax.0364s0033, Kalax.0364s0035, Kalax.0364s0038, Kalax.0365s0001, Kalax.0365s0008, Kalax.0365s0011, Kalax.0365s0015, Kalax.0365s0023, Kalax.0365s0030,
Kalax.0365s0033, Kalax.0366s0002, Kalax.0366s0032, Kalax.0366s0034, Kalax.0366s0042, Kalax.0367s0013, Kalax.0367s0014, Kalax.0368s0005, Kalax.0368s0010, Kalax.0368s0018, Kalax.0368s0019, Kalax.0368s0028, Kalax.0368s0039, Kalax.0369s0004, Kalax.0369s0005, Kalax.0369s0016, Kalax.0369s0017, Kalax.0369s0020, Kalax.0369s0033, Kalax.0369s0036, Kalax.0370s0003, Kalax.0370s0004, Kalax.0370s0005, Kalax.0370s0009, Kalax.0370s0014,
Kalax.0370s0023, Kalax.0370s0039, Kalax.0371s0014, Kalax.0371s0015, Kalax.0371s0020, Kalax.0371s0024, Kalax.0371s0025, Kalax.0371s0031, Kalax.0371s0041, Kalax.0371s0055, Kalax.0371s0056, Kalax.0372s0002, Kalax.0372s0005, Kalax.0372s0011, Kalax.0372s0012, Kalax.0372s0014, Kalax.0372s0023, Kalax.0372s0024, Kalax.0372s0025, Kalax.0373s0003, Kalax.0373s0013, Kalax.0373s0032, Kalax.0373s0033, Kalax.0374s0011, Kalax.0374s0025,
Kalax.0375s0014, Kalax.0375s0015, Kalax.0375s0016, Kalax.0375s0021, Kalax.0375s0023, Kalax.0375s0026, Kalax.0375s0028, Kalax.0375s0031, Kalax.0375s0032, Kalax.0375s0034, Kalax.0375s0037, Kalax.0375s0038, Kalax.0375s0050, Kalax.0375s0052, Kalax.0375s0053, Kalax.0375s0055, Kalax.0375s0056, Kalax.0376s0014, Kalax.0376s0017, Kalax.0376s0024, Kalax.0376s0027, Kalax.0376s0028, Kalax.0376s0033, Kalax.0377s0005, Kalax.0377s0007,
Kalax.0377s0012, Kalax.0377s0014, Kalax.0377s0020, Kalax.0377s0022, Kalax.0377s0028, Kalax.0377s0029, Kalax.0377s0031, Kalax.0377s0038, Kalax.0377s0039, Kalax.0377s0053, Kalax.0377s0058, Kalax.0378s0003, Kalax.0378s0009, Kalax.0378s0010, Kalax.0378s0020, Kalax.0378s0021, Kalax.0378s0022, Kalax.0379s0003, Kalax.0379s0010, Kalax.0379s0014, Kalax.0379s0015, Kalax.0379s0017, Kalax.0379s0018, Kalax.0379s0019, Kalax.0379s0029,
Kalax.0380s0005, Kalax.0380s0009, Kalax.0380s0010, Kalax.0380s0025, Kalax.0380s0026, Kalax.0381s0001, Kalax.0381s0004, Kalax.0381s0017, Kalax.0381s0019, Kalax.0381s0024, Kalax.0381s0025, Kalax.0381s0028, Kalax.0382s0004, Kalax.0382s0006, Kalax.0382s0013, Kalax.0382s0020, Kalax.0382s0021, Kalax.0382s0037, Kalax.0383s0001, Kalax.0383s0004, Kalax.0383s0032, Kalax.0383s0038, Kalax.0384s0006, Kalax.0384s0014, Kalax.0384s0017,
Kalax.0384s0018, Kalax.0384s0019, Kalax.0384s0020, Kalax.0384s0023, Kalax.0384s0025, Kalax.0384s0032, Kalax.0384s0035, Kalax.0385s0006, Kalax.0385s0007, Kalax.0385s0013, Kalax.0385s0015, Kalax.0385s0016, Kalax.0385s0017, Kalax.0385s0024, Kalax.0385s0029, Kalax.0385s0031, Kalax.0385s0032, Kalax.0385s0033, Kalax.0385s0040, Kalax.0385s0041, Kalax.0385s0047, Kalax.0386s0002, Kalax.0386s0010, Kalax.0386s0012, Kalax.0386s0027,
Kalax.0386s0034, Kalax.0387s0001, Kalax.0387s0002, Kalax.0387s0006, Kalax.0387s0017, Kalax.0387s0025, Kalax.0387s0029, Kalax.0387s0030, Kalax.0387s0037, Kalax.0387s0045, Kalax.0387s0049, Kalax.0387s0053, Kalax.0387s0055, Kalax.0387s0056, Kalax.0388s0004, Kalax.0388s0016, Kalax.0388s0017, Kalax.0388s0027, Kalax.0388s0028, Kalax.0388s0029, Kalax.0388s0030, Kalax.0388s0032, Kalax.0388s0040, Kalax.0389s0012, Kalax.0389s0019,
Kalax.0389s0023, Kalax.0390s0002, Kalax.0390s0003, Kalax.0390s0004, Kalax.0390s0009, Kalax.0390s0013, Kalax.0390s0014, Kalax.0390s0019, Kalax.0390s0023, Kalax.0390s0025, Kalax.0391s0011, Kalax.0391s0015, Kalax.0391s0022, Kalax.0391s0030, Kalax.0391s0031, Kalax.0391s0034, Kalax.0392s0003, Kalax.0392s0014, Kalax.0392s0017, Kalax.0392s0019, Kalax.0392s0026, Kalax.0393s0007, Kalax.0393s0009, Kalax.0393s0012, Kalax.0393s0014,
Kalax.0393s0020, Kalax.0393s0030, Kalax.0393s0032, Kalax.0393s0041, Kalax.0393s0043, Kalax.0394s0039, Kalax.0394s0040, Kalax.0394s0043, Kalax.0394s0046, Kalax.0395s0013, Kalax.0395s0018, Kalax.0395s0019, Kalax.0395s0021, Kalax.0395s0030, Kalax.0395s0034, Kalax.0395s0037, Kalax.0396s0001, Kalax.0396s0007, Kalax.0396s0012, Kalax.0396s0033, Kalax.0396s0037, Kalax.0396s0044, Kalax.0396s0045, Kalax.0396s0046, Kalax.0396s0049,
Kalax.0397s0001, Kalax.0397s0002, Kalax.0397s0006, Kalax.0397s0011, Kalax.0397s0023, Kalax.0397s0028, Kalax.0398s0003, Kalax.0398s0005, Kalax.0398s0007, Kalax.0398s0011, Kalax.0398s0012, Kalax.0398s0016, Kalax.0398s0019, Kalax.0398s0025, Kalax.0398s0027, Kalax.0398s0029, Kalax.0398s0031, Kalax.0398s0035, Kalax.0399s0004, Kalax.0399s0018, Kalax.0399s0021, Kalax.0399s0022, Kalax.0399s0025, Kalax.0399s0032, Kalax.0399s0034,
Kalax.0399s0044, Kalax.0399s0046, Kalax.0400s0008, Kalax.0400s0009, Kalax.0400s0023, Kalax.0400s0025, Kalax.0400s0029, Kalax.0401s0002, Kalax.0401s0008, Kalax.0401s0009, Kalax.0401s0010, Kalax.0401s0027, Kalax.0402s0011, Kalax.0402s0018, Kalax.0402s0021, Kalax.0402s0023, Kalax.0402s0024, Kalax.0402s0027, Kalax.0402s0045, Kalax.0402s0048, Kalax.0403s0008, Kalax.0403s0009, Kalax.0403s0010, Kalax.0403s0029, Kalax.0403s0030,
Kalax.0403s0038, Kalax.0403s0041, Kalax.0404s0006, Kalax.0404s0010, Kalax.0404s0015, Kalax.0405s0003, Kalax.0405s0011, Kalax.0405s0022, Kalax.0406s0007, Kalax.0406s0014, Kalax.0406s0021, Kalax.0407s0002, Kalax.0407s0010, Kalax.0407s0015, Kalax.0407s0017, Kalax.0407s0019, Kalax.0407s0022, Kalax.0407s0024, Kalax.0407s0025, Kalax.0407s0030, Kalax.0407s0033, Kalax.0407s0036, Kalax.0407s0039, Kalax.0407s0041, Kalax.0407s0042,
Kalax.0407s0046, Kalax.0408s0004, Kalax.0408s0017, Kalax.0408s0021, Kalax.0408s0023, Kalax.0408s0045, Kalax.0408s0046, Kalax.0409s0004, Kalax.0409s0005, Kalax.0409s0010, Kalax.0409s0029, Kalax.0409s0036, Kalax.0409s0037, Kalax.0409s0038, Kalax.0410s0004, Kalax.0410s0007, Kalax.0410s0010, Kalax.0410s0019, Kalax.0410s0022, Kalax.0410s0023, Kalax.0410s0029, Kalax.0410s0034, Kalax.0410s0039, Kalax.0410s0040, Kalax.0411s0013,
Kalax.0411s0017, Kalax.0411s0023, Kalax.0411s0024, Kalax.0411s0026, Kalax.0411s0029, Kalax.0411s0035, Kalax.0412s0003, Kalax.0412s0005, Kalax.0412s0007, Kalax.0412s0011, Kalax.0413s0008, Kalax.0413s0014, Kalax.0413s0017, Kalax.0413s0022, Kalax.0413s0025, Kalax.0413s0034, Kalax.0414s0012, Kalax.0414s0015, Kalax.0414s0023, Kalax.0414s0026, Kalax.0414s0027, Kalax.0414s0029, Kalax.0414s0031, Kalax.0414s0033, Kalax.0414s0036,
Kalax.0415s0002, Kalax.0415s0005, Kalax.0415s0007, Kalax.0415s0009, Kalax.0415s0012, Kalax.0415s0014, Kalax.0415s0015, Kalax.0415s0024, Kalax.0415s0031, Kalax.0415s0032, Kalax.0416s0010, Kalax.0416s0026, Kalax.0417s0003, Kalax.0417s0011, Kalax.0417s0022, Kalax.0417s0025, Kalax.0417s0027, Kalax.0417s0037, Kalax.0418s0001, Kalax.0418s0002, Kalax.0418s0008, Kalax.0418s0015, Kalax.0418s0026, Kalax.0418s0033, Kalax.0418s0034,
Kalax.0418s0035, Kalax.0418s0036, Kalax.0418s0043, Kalax.0419s0002, Kalax.0419s0004, Kalax.0419s0006, Kalax.0419s0008, Kalax.0419s0010, Kalax.0419s0011, Kalax.0419s0014, Kalax.0419s0015, Kalax.0419s0026, Kalax.0420s0005, Kalax.0420s0010, Kalax.0420s0012, Kalax.0420s0016, Kalax.0420s0018, Kalax.0420s0020, Kalax.0420s0026, Kalax.0420s0031, Kalax.0420s0033, Kalax.0420s0036, Kalax.0420s0044, Kalax.0420s0053, Kalax.0421s0007,
Kalax.0421s0010, Kalax.0421s0013, Kalax.0421s0021, Kalax.0421s0022, Kalax.0421s0023, Kalax.0421s0026, Kalax.0421s0028, Kalax.0421s0032, Kalax.0421s0042, Kalax.0421s0043, Kalax.0421s0044, Kalax.0421s0046, Kalax.0421s0048, Kalax.0421s0050, Kalax.0421s0054, Kalax.0422s0004, Kalax.0422s0021, Kalax.0422s0030, Kalax.0422s0031, Kalax.0423s0001, Kalax.0423s0003, Kalax.0423s0006, Kalax.0423s0010, Kalax.0423s0013, Kalax.0423s0018,
Kalax.0423s0027, Kalax.0423s0030, Kalax.0425s0019, Kalax.0425s0035, Kalax.0425s0036, Kalax.0426s0006, Kalax.0426s0020, Kalax.0426s0021, Kalax.0426s0022, Kalax.0427s0015, Kalax.0427s0022, Kalax.0427s0025, Kalax.0427s0026, Kalax.0427s0027, Kalax.0428s0007, Kalax.0428s0018, Kalax.0428s0023, Kalax.0428s0024, Kalax.0429s0004, Kalax.0429s0014, Kalax.0429s0019, Kalax.0429s0021, Kalax.0429s0023, Kalax.0429s0025, Kalax.0429s0026,
Kalax.0429s0028, Kalax.0429s0031, Kalax.0430s0003, Kalax.0430s0009, Kalax.0430s0015, Kalax.0430s0022, Kalax.0430s0029, Kalax.0430s0030, Kalax.0430s0032, Kalax.0431s0008, Kalax.0431s0012, Kalax.0431s0017, Kalax.0431s0025, Kalax.0432s0001, Kalax.0432s0003, Kalax.0432s0004, Kalax.0432s0009, Kalax.0432s0017, Kalax.0432s0020, Kalax.0432s0030, Kalax.0433s0001, Kalax.0433s0002, Kalax.0433s0014, Kalax.0433s0016, Kalax.0433s0021,
Kalax.0433s0023, Kalax.0434s0002, Kalax.0434s0020, Kalax.0434s0028, Kalax.0434s0032, Kalax.0434s0033, Kalax.0434s0034, Kalax.0434s0037, Kalax.0435s0004, Kalax.0435s0008, Kalax.0435s0010, Kalax.0435s0023, Kalax.0435s0030, Kalax.0436s0009, Kalax.0436s0010, Kalax.0436s0013, Kalax.0436s0014, Kalax.0437s0028, Kalax.0437s0031, Kalax.0437s0041, Kalax.0437s0042, Kalax.0437s0046, Kalax.0437s0050, Kalax.0437s0052, Kalax.0438s0006,
Kalax.0438s0036, Kalax.0439s0007, Kalax.0439s0008, Kalax.0439s0009, Kalax.0439s0012, Kalax.0439s0014, Kalax.0439s0016, Kalax.0439s0024, Kalax.0439s0030, Kalax.0439s0042, Kalax.0440s0002, Kalax.0440s0013, Kalax.0440s0019, Kalax.0440s0021, Kalax.0440s0025, Kalax.0440s0030, Kalax.0440s0031, Kalax.0441s0001, Kalax.0441s0005, Kalax.0441s0007, Kalax.0441s0010, Kalax.0441s0015, Kalax.0441s0022, Kalax.0441s0023, Kalax.0441s0025,
Kalax.0441s0029, Kalax.0441s0031, Kalax.0441s0035, Kalax.0441s0036, Kalax.0441s0040, Kalax.0441s0041, Kalax.0441s0049, Kalax.0441s0053, Kalax.0442s0001, Kalax.0442s0003, Kalax.0442s0007, Kalax.0442s0033, Kalax.0442s0048, Kalax.0442s0049, Kalax.0442s0052, Kalax.0443s0004, Kalax.0443s0013, Kalax.0443s0016, Kalax.0443s0017, Kalax.0443s0020, Kalax.0444s0003, Kalax.0444s0004, Kalax.0444s0014, Kalax.0444s0018, Kalax.0444s0028,
Kalax.0444s0033, Kalax.0445s0007, Kalax.0445s0010, Kalax.0445s0011, Kalax.0445s0012, Kalax.0445s0016, Kalax.0445s0034, Kalax.0445s0036, Kalax.0445s0039, Kalax.0445s0041, Kalax.0445s0044, Kalax.0445s0050, Kalax.0445s0051, Kalax.0446s0002, Kalax.0446s0004, Kalax.0446s0018, Kalax.0446s0023, Kalax.0446s0028, Kalax.0446s0031, Kalax.0446s0035, Kalax.0446s0037, Kalax.0447s0012, Kalax.0447s0021, Kalax.0447s0022, Kalax.0447s0028,
Kalax.0447s0029, Kalax.0448s0006, Kalax.0448s0012, Kalax.0448s0016, Kalax.0448s0020, Kalax.0448s0024, Kalax.0448s0037, Kalax.0448s0038, Kalax.0449s0007, Kalax.0449s0009, Kalax.0449s0013, Kalax.0449s0015, Kalax.0449s0024, Kalax.0449s0034, Kalax.0450s0002, Kalax.0450s0007, Kalax.0450s0008, Kalax.0450s0020, Kalax.0450s0033, Kalax.0450s0034, Kalax.0450s0039, Kalax.0450s0040, Kalax.0450s0042, Kalax.0450s0043, Kalax.0451s0003,
Kalax.0451s0021, Kalax.0451s0024, Kalax.0451s0028, Kalax.0451s0029, Kalax.0451s0042, Kalax.0451s0045, Kalax.0451s0046, Kalax.0451s0047, Kalax.0451s0050, Kalax.0451s0052, Kalax.0451s0053, Kalax.0451s0054, Kalax.0451s0059, Kalax.0451s0061, Kalax.0451s0062, Kalax.0451s0063, Kalax.0452s0003, Kalax.0452s0011, Kalax.0452s0013, Kalax.0452s0016, Kalax.0452s0031, Kalax.0452s0035, Kalax.0453s0004, Kalax.0453s0005, Kalax.0453s0013,
Kalax.0453s0023, Kalax.0453s0030, Kalax.0453s0032, Kalax.0453s0034, Kalax.0454s0001, Kalax.0454s0007, Kalax.0454s0008, Kalax.0454s0020, Kalax.0455s0013, Kalax.0455s0015, Kalax.0455s0016, Kalax.0456s0005, Kalax.0456s0009, Kalax.0456s0013, Kalax.0456s0020, Kalax.0456s0024, Kalax.0457s0001, Kalax.0457s0002, Kalax.0457s0009, Kalax.0457s0010, Kalax.0457s0030, Kalax.0457s0031, Kalax.0457s0032, Kalax.0457s0034, Kalax.0457s0044,
Kalax.0457s0045, Kalax.0458s0009, Kalax.0458s0016, Kalax.0458s0019, Kalax.0458s0023, Kalax.0458s0024, Kalax.0458s0026, Kalax.0458s0027, Kalax.0458s0037, Kalax.0459s0008, Kalax.0459s0010, Kalax.0460s0015, Kalax.0460s0017, Kalax.0460s0018, Kalax.0460s0021, Kalax.0461s0001, Kalax.0461s0003, Kalax.0461s0008, Kalax.0461s0009, Kalax.0461s0021, Kalax.0461s0033, Kalax.0462s0001, Kalax.0462s0012, Kalax.0462s0017, Kalax.0462s0028,
Kalax.0462s0029, Kalax.0462s0030, Kalax.0462s0034, Kalax.0463s0001, Kalax.0463s0002, Kalax.0463s0003, Kalax.0463s0011, Kalax.0463s0020, Kalax.0464s0003, Kalax.0464s0004, Kalax.0464s0005, Kalax.0464s0011, Kalax.0464s0012, Kalax.0464s0020, Kalax.0464s0032, Kalax.0464s0036, Kalax.0464s0042, Kalax.0465s0011, Kalax.0465s0013, Kalax.0465s0019, Kalax.0465s0020, Kalax.0466s0003, Kalax.0466s0019, Kalax.0467s0007, Kalax.0467s0009,
Kalax.0467s0012, Kalax.0467s0013, Kalax.0467s0024, Kalax.0468s0012, Kalax.0468s0026, Kalax.0468s0030, Kalax.0469s0006, Kalax.0469s0007, Kalax.0469s0010, Kalax.0469s0012, Kalax.0469s0022, Kalax.0470s0012, Kalax.0470s0013, Kalax.0470s0021, Kalax.0470s0023, Kalax.0470s0029, Kalax.0470s0031, Kalax.0470s0032, Kalax.0471s0005, Kalax.0471s0014, Kalax.0471s0023, Kalax.0471s0025, Kalax.0473s0003, Kalax.0473s0010, Kalax.0473s0011,
Kalax.0473s0012, Kalax.0473s0015, Kalax.0473s0019, Kalax.0473s0030, Kalax.0473s0034, Kalax.0473s0037, Kalax.0473s0038, Kalax.0474s0007, Kalax.0474s0011, Kalax.0474s0013, Kalax.0474s0025, Kalax.0475s0004, Kalax.0475s0008, Kalax.0475s0013, Kalax.0475s0016, Kalax.0476s0001, Kalax.0476s0002, Kalax.0476s0004, Kalax.0476s0016, Kalax.0476s0017, Kalax.0476s0027, Kalax.0476s0028, Kalax.0476s0034, Kalax.0476s0036, Kalax.0476s0046,
Kalax.0476s0049, Kalax.0476s0051, Kalax.0477s0003, Kalax.0477s0005, Kalax.0477s0006, Kalax.0477s0015, Kalax.0477s0019, Kalax.0477s0021, Kalax.0478s0009, Kalax.0478s0014, Kalax.0479s0003, Kalax.0479s0011, Kalax.0479s0015, Kalax.0479s0027, Kalax.0479s0028, Kalax.0480s0016, Kalax.0480s0017, Kalax.0480s0018, Kalax.0481s0002, Kalax.0481s0004, Kalax.0481s0005, Kalax.0481s0010, Kalax.0481s0017, Kalax.0481s0018, Kalax.0481s0019,
Kalax.0481s0022, Kalax.0481s0024, Kalax.0481s0027, Kalax.0481s0030, Kalax.0481s0033, Kalax.0481s0036, Kalax.0482s0013, Kalax.0482s0019, Kalax.0482s0024, Kalax.0483s0001, Kalax.0483s0014, Kalax.0483s0017, Kalax.0483s0022, Kalax.0483s0023, Kalax.0483s0029, Kalax.0484s0012, Kalax.0485s0005, Kalax.0485s0006, Kalax.0485s0012, Kalax.0485s0015, Kalax.0485s0016, Kalax.0485s0023, Kalax.0485s0024, Kalax.0485s0027, Kalax.0485s0034,
Kalax.0485s0038, Kalax.0485s0040, Kalax.0486s0015, Kalax.0486s0020, Kalax.0487s0001, Kalax.0487s0005, Kalax.0487s0020, Kalax.0487s0023, Kalax.0487s0030, Kalax.0487s0031, Kalax.0487s0034, Kalax.0487s0037, Kalax.0488s0003, Kalax.0488s0007, Kalax.0488s0011, Kalax.0489s0002, Kalax.0489s0003, Kalax.0489s0005, Kalax.0489s0013, Kalax.0490s0017, Kalax.0490s0020, Kalax.0490s0026, Kalax.0490s0029, Kalax.0490s0032, Kalax.0490s0034,
Kalax.0491s0003, Kalax.0491s0022, Kalax.0491s0026, Kalax.0491s0027, Kalax.0491s0028, Kalax.0492s0006, Kalax.0492s0013, Kalax.0492s0015, Kalax.0492s0016, Kalax.0492s0017, Kalax.0492s0019, Kalax.0492s0024, Kalax.0492s0025, Kalax.0492s0027, Kalax.0492s0031, Kalax.0492s0040, Kalax.0492s0043, Kalax.0493s0004, Kalax.0493s0007, Kalax.0493s0008, Kalax.0493s0022, Kalax.0493s0023, Kalax.0493s0027, Kalax.0493s0031, Kalax.0493s0034,
Kalax.0493s0041, Kalax.0493s0042, Kalax.0493s0050, Kalax.0493s0054, Kalax.0493s0057, Kalax.0493s0058, Kalax.0494s0004, Kalax.0494s0005, Kalax.0494s0011, Kalax.0494s0012, Kalax.0494s0020, Kalax.0495s0003, Kalax.0495s0004, Kalax.0495s0013, Kalax.0496s0004, Kalax.0496s0034, Kalax.0496s0039, Kalax.0497s0003, Kalax.0497s0006, Kalax.0497s0009, Kalax.0497s0019, Kalax.0497s0021, Kalax.0497s0026, Kalax.0497s0027, Kalax.0497s0038,
Kalax.0498s0009, Kalax.0498s0014, Kalax.0498s0017, Kalax.0499s0005, Kalax.0499s0019, Kalax.0499s0022, Kalax.0499s0024, Kalax.0499s0026, Kalax.0500s0002, Kalax.0500s0005, Kalax.0500s0006, Kalax.0500s0012, Kalax.0500s0019, Kalax.0501s0003, Kalax.0501s0009, Kalax.0501s0010, Kalax.0501s0013, Kalax.0501s0020, Kalax.0501s0021, Kalax.0501s0022, Kalax.0502s0003, Kalax.0502s0005, Kalax.0502s0006, Kalax.0502s0007, Kalax.0502s0025,
Kalax.0502s0030, Kalax.0503s0002, Kalax.0503s0019, Kalax.0503s0020, Kalax.0503s0027, Kalax.0503s0029, Kalax.0503s0034, Kalax.0504s0011, Kalax.0505s0003, Kalax.0505s0004, Kalax.0505s0005, Kalax.0505s0007, Kalax.0505s0013, Kalax.0505s0014, Kalax.0505s0015, Kalax.0506s0001, Kalax.0506s0007, Kalax.0506s0015, Kalax.0506s0016, Kalax.0506s0021, Kalax.0507s0004, Kalax.0507s0007, Kalax.0507s0008, Kalax.0507s0015, Kalax.0507s0017,
Kalax.0507s0019, Kalax.0507s0020, Kalax.0507s0022, Kalax.0508s0006, Kalax.0508s0013, Kalax.0508s0014, Kalax.0508s0022, Kalax.0509s0008, Kalax.0509s0009, Kalax.0509s0011, Kalax.0509s0022, Kalax.0510s0002, Kalax.0510s0005, Kalax.0510s0008, Kalax.0510s0011, Kalax.0510s0018, Kalax.0510s0022, Kalax.0510s0023, Kalax.0510s0028, Kalax.0510s0030, Kalax.0511s0010, Kalax.0511s0018, Kalax.0512s0006, Kalax.0512s0008, Kalax.0512s0012,
Kalax.0512s0019, Kalax.0512s0025, Kalax.0512s0033, Kalax.0513s0001, Kalax.0513s0003, Kalax.0513s0014, Kalax.0513s0015, Kalax.0513s0018, Kalax.0514s0015, Kalax.0515s0011, Kalax.0515s0022, Kalax.0516s0005, Kalax.0516s0006, Kalax.0516s0021, Kalax.0516s0022, Kalax.0516s0025, Kalax.0516s0027, Kalax.0516s0028, Kalax.0517s0008, Kalax.0517s0015, Kalax.0517s0016, Kalax.0518s0001, Kalax.0518s0007, Kalax.0518s0009, Kalax.0518s0010,
Kalax.0518s0011, Kalax.0518s0012, Kalax.0518s0014, Kalax.0518s0018, Kalax.0518s0024, Kalax.0519s0001, Kalax.0520s0005, Kalax.0520s0006, Kalax.0520s0007, Kalax.0520s0008, Kalax.0520s0013, Kalax.0520s0022, Kalax.0521s0002, Kalax.0521s0003, Kalax.0521s0010, Kalax.0521s0011, Kalax.0521s0020, Kalax.0522s0001, Kalax.0522s0003, Kalax.0522s0004, Kalax.0522s0007, Kalax.0522s0011, Kalax.0522s0012, Kalax.0522s0034, Kalax.0522s0039,
Kalax.0523s0010, Kalax.0523s0014, Kalax.0524s0016, Kalax.0525s0003, Kalax.0525s0006, Kalax.0525s0013, Kalax.0526s0002, Kalax.0526s0006, Kalax.0526s0021, Kalax.0527s0005, Kalax.0527s0009, Kalax.0527s0018, Kalax.0527s0019, Kalax.0527s0020, Kalax.0527s0021, Kalax.0527s0026, Kalax.0527s0028, Kalax.0527s0031, Kalax.0528s0002, Kalax.0528s0012, Kalax.0528s0013, Kalax.0528s0022, Kalax.0529s0003, Kalax.0529s0006, Kalax.0529s0009,
Kalax.0529s0012, Kalax.0529s0017, Kalax.0529s0029, Kalax.0530s0002, Kalax.0530s0007, Kalax.0530s0015, Kalax.0530s0016, Kalax.0530s0020, Kalax.0530s0030, Kalax.0530s0031, Kalax.0531s0003, Kalax.0531s0011, Kalax.0531s0012, Kalax.0531s0026, Kalax.0532s0005, Kalax.0532s0021, Kalax.0532s0023, Kalax.0532s0024, Kalax.0532s0027, Kalax.0532s0028, Kalax.0532s0029, Kalax.0533s0011, Kalax.0533s0012, Kalax.0533s0013, Kalax.0534s0009,
Kalax.0534s0011, Kalax.0534s0012, Kalax.0534s0022, Kalax.0535s0008, Kalax.0535s0013, Kalax.0535s0026, Kalax.0535s0028, Kalax.0535s0029, Kalax.0536s0002, Kalax.0536s0013, Kalax.0536s0029, Kalax.0536s0032, Kalax.0536s0033, Kalax.0537s0004, Kalax.0537s0017, Kalax.0537s0021, Kalax.0538s0010, Kalax.0538s0014, Kalax.0539s0003, Kalax.0539s0011, Kalax.0539s0012, Kalax.0539s0016, Kalax.0539s0022, Kalax.0539s0024, Kalax.0540s0002,
Kalax.0540s0003, Kalax.0540s0005, Kalax.0540s0008, Kalax.0540s0010, Kalax.0540s0011, Kalax.0540s0013, Kalax.0540s0017, Kalax.0541s0006, Kalax.0541s0011, Kalax.0541s0015, Kalax.0541s0023, Kalax.0541s0039, Kalax.0542s0007, Kalax.0542s0008, Kalax.0542s0013, Kalax.0542s0014, Kalax.0542s0016, Kalax.0542s0017, Kalax.0542s0018, Kalax.0542s0019, Kalax.0543s0006, Kalax.0543s0010, Kalax.0543s0012, Kalax.0543s0022, Kalax.0543s0036,
Kalax.0543s0038, Kalax.0544s0002, Kalax.0544s0005, Kalax.0544s0006, Kalax.0544s0008, Kalax.0544s0013, Kalax.0544s0024, Kalax.0544s0029, Kalax.0544s0030, Kalax.0544s0033, Kalax.0544s0034, Kalax.0544s0037, Kalax.0544s0039, Kalax.0544s0040, Kalax.0544s0041, Kalax.0544s0043, Kalax.0544s0044, Kalax.0545s0001, Kalax.0545s0002, Kalax.0545s0006, Kalax.0545s0016, Kalax.0545s0018, Kalax.0545s0020, Kalax.0545s0030, Kalax.0545s0032,
Kalax.0545s0033, Kalax.0545s0034, Kalax.0546s0001, Kalax.0546s0008, Kalax.0546s0012, Kalax.0546s0017, Kalax.0547s0009, Kalax.0547s0015, Kalax.0547s0019, Kalax.0548s0004, Kalax.0548s0011, Kalax.0548s0015, Kalax.0548s0017, Kalax.0549s0003, Kalax.0549s0017, Kalax.0549s0034, Kalax.0550s0002, Kalax.0550s0005, Kalax.0550s0008, Kalax.0550s0019, Kalax.0550s0020, Kalax.0550s0028, Kalax.0551s0002, Kalax.0551s0005, Kalax.0552s0003,
Kalax.0552s0012, Kalax.0552s0013, Kalax.0552s0021, Kalax.0552s0027, Kalax.0552s0028, Kalax.0553s0006, Kalax.0553s0008, Kalax.0554s0003, Kalax.0554s0010, Kalax.0554s0017, Kalax.0554s0020, Kalax.0554s0026, Kalax.0554s0028, Kalax.0554s0029, Kalax.0555s0009, Kalax.0555s0018, Kalax.0555s0019, Kalax.0555s0020, Kalax.0555s0022, Kalax.0555s0024, Kalax.0555s0025, Kalax.0555s0029, Kalax.0556s0004, Kalax.0556s0008, Kalax.0556s0012,
Kalax.0556s0013, Kalax.0556s0014, Kalax.0557s0006, Kalax.0557s0007, Kalax.0557s0010, Kalax.0557s0013, Kalax.0557s0014, Kalax.0557s0022, Kalax.0558s0003, Kalax.0558s0004, Kalax.0558s0006, Kalax.0558s0007, Kalax.0558s0009, Kalax.0558s0011, Kalax.0558s0014, Kalax.0558s0015, Kalax.0558s0026, Kalax.0558s0027, Kalax.0558s0028, Kalax.0559s0003, Kalax.0559s0011, Kalax.0559s0013, Kalax.0559s0023, Kalax.0559s0030, Kalax.0560s0004,
Kalax.0560s0007, Kalax.0560s0012, Kalax.0560s0013, Kalax.0560s0018, Kalax.0561s0001, Kalax.0562s0007, Kalax.0563s0006, Kalax.0563s0011, Kalax.0563s0021, Kalax.0563s0024, Kalax.0564s0001, Kalax.0564s0008, Kalax.0564s0016, Kalax.0564s0020, Kalax.0565s0002, Kalax.0565s0010, Kalax.0565s0014, Kalax.0565s0032, Kalax.0566s0012, Kalax.0566s0016, Kalax.0566s0020, Kalax.0566s0023, Kalax.0566s0024, Kalax.0566s0025, Kalax.0566s0027,
Kalax.0567s0013, Kalax.0567s0025, Kalax.0568s0002, Kalax.0568s0009, Kalax.0568s0010, Kalax.0568s0015, Kalax.0568s0020, Kalax.0568s0035, Kalax.0568s0036, Kalax.0568s0037, Kalax.0568s0038, Kalax.0569s0004, Kalax.0569s0005, Kalax.0570s0003, Kalax.0570s0004, Kalax.0570s0009, Kalax.0570s0013, Kalax.0572s0002, Kalax.0572s0008, Kalax.0572s0011, Kalax.0572s0014, Kalax.0572s0021, Kalax.0572s0022, Kalax.0572s0023, Kalax.0572s0024,
Kalax.0573s0001, Kalax.0573s0002, Kalax.0573s0010, Kalax.0573s0015, Kalax.0573s0017, Kalax.0573s0019, Kalax.0573s0020, Kalax.0573s0023, Kalax.0573s0025, Kalax.0574s0004, Kalax.0574s0006, Kalax.0574s0008, Kalax.0574s0011, Kalax.0574s0017, Kalax.0574s0028, Kalax.0574s0030, Kalax.0575s0001, Kalax.0575s0004, Kalax.0575s0005, Kalax.0575s0015, Kalax.0575s0023, Kalax.0575s0024, Kalax.0576s0003, Kalax.0576s0014, Kalax.0576s0015,
Kalax.0577s0011, Kalax.0577s0023, Kalax.0578s0002, Kalax.0578s0010, Kalax.0578s0011, Kalax.0578s0015, Kalax.0578s0018, Kalax.0579s0008, Kalax.0579s0013, Kalax.0579s0018, Kalax.0579s0019, Kalax.0579s0024, Kalax.0579s0025, Kalax.0579s0026, Kalax.0580s0009, Kalax.0580s0011, Kalax.0580s0014, Kalax.0580s0017, Kalax.0580s0018, Kalax.0580s0020, Kalax.0580s0024, Kalax.0580s0025, Kalax.0581s0003, Kalax.0581s0004, Kalax.0582s0004,
Kalax.0582s0014, Kalax.0582s0015, Kalax.0582s0019, Kalax.0582s0023, Kalax.0583s0012, Kalax.0584s0011, Kalax.0584s0013, Kalax.0585s0004, Kalax.0585s0011, Kalax.0585s0013, Kalax.0585s0019, Kalax.0585s0025, Kalax.0586s0002, Kalax.0586s0010, Kalax.0586s0012, Kalax.0586s0021, Kalax.0586s0024, Kalax.0587s0005, Kalax.0588s0009, Kalax.0588s0013, Kalax.0588s0019, Kalax.0588s0020, Kalax.0588s0026, Kalax.0588s0027, Kalax.0589s0001,
Kalax.0589s0018, Kalax.0590s0008, Kalax.0590s0011, Kalax.0590s0018, Kalax.0591s0004, Kalax.0591s0006, Kalax.0591s0013, Kalax.0591s0016, Kalax.0591s0020, Kalax.0591s0026, Kalax.0592s0003, Kalax.0592s0004, Kalax.0592s0005, Kalax.0592s0006, Kalax.0592s0017, Kalax.0592s0020, Kalax.0592s0021, Kalax.0593s0012, Kalax.0593s0019, Kalax.0593s0031, Kalax.0594s0017, Kalax.0595s0002, Kalax.0595s0009, Kalax.0596s0004, Kalax.0596s0005,
Kalax.0596s0007, Kalax.0596s0008, Kalax.0596s0012, Kalax.0596s0013, Kalax.0596s0014, Kalax.0596s0015, Kalax.0596s0020, Kalax.0596s0029, Kalax.0596s0031, Kalax.0596s0033, Kalax.0596s0036, Kalax.0597s0004, Kalax.0598s0008, Kalax.0598s0011, Kalax.0598s0013, Kalax.0598s0018, Kalax.0598s0019, Kalax.0599s0008, Kalax.0600s0011, Kalax.0600s0013, Kalax.0601s0010, Kalax.0601s0014, Kalax.0601s0016, Kalax.0601s0019, Kalax.0601s0021,
Kalax.0601s0024, Kalax.0601s0026, Kalax.0602s0004, Kalax.0602s0010, Kalax.0602s0012, Kalax.0602s0021, Kalax.0602s0023, Kalax.0603s0002, Kalax.0603s0004, Kalax.0603s0005, Kalax.0603s0015, Kalax.0603s0019, Kalax.0603s0021, Kalax.0603s0028, Kalax.0604s0011, Kalax.0604s0012, Kalax.0605s0009, Kalax.0605s0011, Kalax.0605s0012, Kalax.0605s0014, Kalax.0605s0017, Kalax.0605s0033, Kalax.0606s0005, Kalax.0606s0007, Kalax.0606s0011,
Kalax.0606s0014, Kalax.0607s0005, Kalax.0607s0006, Kalax.0608s0004, Kalax.0608s0013, Kalax.0608s0016, Kalax.0608s0020, Kalax.0608s0026, Kalax.0608s0029, Kalax.0608s0031, Kalax.0608s0033, Kalax.0608s0037, Kalax.0609s0004, Kalax.0609s0006, Kalax.0609s0007, Kalax.0610s0006, Kalax.0610s0008, Kalax.0610s0015, Kalax.0610s0016, Kalax.0610s0017, Kalax.0610s0023, Kalax.0611s0002, Kalax.0611s0013, Kalax.0611s0016, Kalax.0613s0002,
Kalax.0613s0020, Kalax.0614s0002, Kalax.0614s0005, Kalax.0614s0007, Kalax.0614s0008, Kalax.0614s0018, Kalax.0614s0019, Kalax.0614s0024, Kalax.0614s0025, Kalax.0614s0026, Kalax.0614s0028, Kalax.0614s0031, Kalax.0615s0002, Kalax.0616s0006, Kalax.0616s0012, Kalax.0616s0024, Kalax.0617s0008, Kalax.0618s0001, Kalax.0618s0009, Kalax.0618s0010, Kalax.0618s0011, Kalax.0618s0015, Kalax.0618s0018, Kalax.0618s0019, Kalax.0619s0011,
Kalax.0620s0005, Kalax.0620s0006, Kalax.0621s0002, Kalax.0621s0009, Kalax.0621s0010, Kalax.0621s0021, Kalax.0621s0025, Kalax.0622s0002, Kalax.0622s0003, Kalax.0622s0005, Kalax.0622s0010, Kalax.0622s0011, Kalax.0622s0012, Kalax.0622s0024, Kalax.0622s0028, Kalax.0622s0032, Kalax.0623s0004, Kalax.0623s0008, Kalax.0623s0013, Kalax.0623s0014, Kalax.0623s0021, Kalax.0624s0008, Kalax.0625s0003, Kalax.0625s0008, Kalax.0625s0011,
Kalax.0625s0013, Kalax.0625s0014, Kalax.0625s0016, Kalax.0625s0020, Kalax.0628s0001, Kalax.0628s0002, Kalax.0628s0003, Kalax.0628s0011, Kalax.0628s0016, Kalax.0629s0010, Kalax.0629s0020, Kalax.0630s0006, Kalax.0630s0010, Kalax.0631s0006, Kalax.0631s0008, Kalax.0631s0014, Kalax.0631s0015, Kalax.0631s0017, Kalax.0631s0022, Kalax.0631s0023, Kalax.0632s0001, Kalax.0632s0002, Kalax.0632s0005, Kalax.0632s0007, Kalax.0632s0014,
Kalax.0632s0025, Kalax.0632s0026, Kalax.0633s0003, Kalax.0633s0016, Kalax.0634s0002, Kalax.0634s0009, Kalax.0634s0010, Kalax.0634s0014, Kalax.0634s0018, Kalax.0635s0016, Kalax.0636s0005, Kalax.0636s0007, Kalax.0636s0012, Kalax.0636s0014, Kalax.0636s0018, Kalax.0636s0019, Kalax.0636s0020, Kalax.0636s0024, Kalax.0636s0025, Kalax.0636s0030, Kalax.0637s0012, Kalax.0637s0018, Kalax.0638s0003, Kalax.0638s0008, Kalax.0638s0012,
Kalax.0638s0018, Kalax.0638s0019, Kalax.0640s0002, Kalax.0640s0005, Kalax.0640s0017, Kalax.0640s0020, Kalax.0641s0004, Kalax.0641s0013, Kalax.0642s0004, Kalax.0642s0008, Kalax.0642s0010, Kalax.0643s0006, Kalax.0643s0020, Kalax.0643s0025, Kalax.0643s0026, Kalax.0644s0017, Kalax.0644s0018, Kalax.0644s0019, Kalax.0645s0013, Kalax.0645s0015, Kalax.0645s0016, Kalax.0646s0003, Kalax.0646s0015, Kalax.0646s0017, Kalax.0646s0019,
Kalax.0646s0026, Kalax.0646s0029, Kalax.0647s0006, Kalax.0647s0008, Kalax.0647s0013, Kalax.0647s0014, Kalax.0648s0006, Kalax.0649s0007, Kalax.0649s0009, Kalax.0649s0013, Kalax.0650s0002, Kalax.0651s0002, Kalax.0652s0003, Kalax.0653s0003, Kalax.0653s0008, Kalax.0653s0010, Kalax.0653s0012, Kalax.0653s0020, Kalax.0653s0021, Kalax.0653s0024, Kalax.0653s0027, Kalax.0653s0028, Kalax.0654s0006, Kalax.0654s0016, Kalax.0654s0018
